# Serratia sp. JSRIV002

Carbohydrate-active enzymes of this genome, by CAZy family (locus or protein name [GenBank protein]).
Taxonomy ID: 2831894
Lineage: cellular organisms; Bacteria; Pseudomonadati; Pseudomonadota; Gammaproteobacteria; Enterobacterales; Yersiniaceae; Serratia; unclassified Serratia (in: enterobacteria)
Glycoside Hydrolases (GH) in 59 proteins; GlycosylTransferases (GT) in 48 proteins; Polysaccharide Lyases (PL) in 2 proteins; Carbohydrate Esterases (CE) in 2 proteins; Carbohydrate-Binding Modules (CBM) in 10 proteins

GH1 (5): KGP26_14465 [UAN49009.1]; KGP26_00115 [UAN51543.1]; KGP26_01080 (AscB) [UAN51723.1]; KGP26_02765 [UAN52022.1]; KGP26_13580 [UAN54013.1]
GH2 (2): KGP26_12295 (EbgA) [UAN53780.1]; KGP26_12310 [UAN53783.1]
GH3 (5): KGP26_02900 [UAN52048.1]; KGP26_14220 [UAN54128.1]; KGP26_12125 (NagZ) [UAN53746.1]; KGP26_07115 [UAN52827.1]; KGP26_08715 (BglX) [UAN53119.1]
GH4 (2): KGP26_26320 [UAN51152.1]; KGP26_17745 [UAN49614.1]
GH8 (2): KGP26_09030 [UAN54209.1]; KGP26_01180 (BcsZ) [UAN54141.1]
GH13 (3): KGP26_08760 (AmyA) [UAN53128.1]; KGP26_02905 (TreC) [UAN52049.1]; KGP26_00065 [UAN51534.1]
GH18 (1): KGP26_15590 [UAN49220.1]
GH20 (2): KGP26_02925 [UAN52053.1]; KGP26_07945 [UAN52977.1]
GH23 (6): KGP26_15230 [UAN49153.1]; KGP26_13030 [UAN53911.1]; KGP26_23350 (MltC) [UAN50631.1]; KGP26_21235 (MltF) [UAN50241.1]; KGP26_24245 [UAN50768.1]; KGP26_03910 (SltY) [UAN54162.1]
GH23+CBM50+CBM50 (1): KGP26_05495 (MltD) [UAN52522.1]
GH24 (5): KGP26_07525 [UAN52902.1]; KGP26_10660 [UAN53481.1]; KGP26_15315 [UAN49169.1]; KGP26_03740 [UAN52203.1]; KGP26_05355 [UAN52501.1]
GH28 (1): KGP26_03035 [UAN52074.1]
GH31 (2): KGP26_21735 [UAN50335.1]; KGP26_20950 [UAN50189.1]
GH32 (1): KGP26_09080 [UAN53186.1]
GH36 (1): KGP26_00100 [UAN51540.1]
GH38 (1): KGP26_03360 (MngB) [UAN52136.1]
GH73 (1): KGP26_17040 (FlgJ) [UAN49486.1]
GH77 (1): KGP26_26520 (MalQ) [UAN51191.1]
GH102 (1): KGP26_22195 (MltA) [UAN50419.1]
GH103 (2): KGP26_15735 [UAN49246.1]; KGP26_05200 (MltB) [UAN52476.1]
GH104 (1): KGP26_30060 [UAN54703.1]
GH123 (1): KGP26_14495 [UAN49015.1]
GH171 (1): KGP26_07105 [UAN52825.1]
GH186 (1): KGP26_11675 [UAN53660.1]
GHnc (4): KGP26_29525 [UAN54615.1]; KGP26_28980 [UAN54500.1]; KGP26_11015 [UAN53544.1]; KGP26_11855 (MltG) [UAN53696.1]
GT2 (10): KGP26_11680 (MdoH) [UAN53661.1]; KGP26_13135 (ArnC) [UAN53930.1]; KGP26_20925 [UAN50185.1]; KGP26_09630 [UAN54220.1]; KGP26_09010 (BcsA) [UAN53174.1]; KGP26_16515 [UAN49390.1]; KGP26_09575 [UAN53276.1]; KGP26_27495 [UAN51366.1]; KGP26_27455 [UAN51358.1]; KGP26_01170 (BcsA) [UAN51739.1]
GT4 (6): KGP26_27445 [UAN51356.1]; KGP26_09595 [UAN53280.1]; KGP26_27480 [UAN51363.1]; KGP26_09580 [UAN53277.1]; KGP26_27475 [UAN51362.1]; KGP26_09590 [UAN53279.1]
GT5 (1): KGP26_26605 (GlgA) [UAN51207.1]
GT9 (7): KGP26_27435 (RfaF) [UAN51354.1]; KGP26_27470 (RfaQ) [UAN51361.1]; KGP26_27460 [UAN51359.1]; KGP26_10900 (RfaQ) [UAN53522.1]; KGP26_27440 (RfaC) [UAN51355.1]; KGP26_10745 (RfaQ) [UAN53495.1]; KGP26_27485 [UAN51364.1]
GT19 (1): KGP26_22005 (LpxB) [UAN50384.1]
GT26 (1): KGP26_01290 (RffM) [UAN51761.1]
GT28 (1): KGP26_04325 (MurG) [UAN52313.1]
GT30 (1): KGP26_27490 (WaaA) [UAN51365.1]
GT35 (3): KGP26_26600 (GlgP) [UAN51206.1]; KGP26_16260 [UAN49341.1]; KGP26_26525 (MalP) [UAN51192.1]
GT44 (1): KGP26_15860 [UAN49269.1]
GT51 (4): KGP26_26420 (MrcA) [UAN51172.1]; KGP26_22115 (PbpC) [UAN50405.1]; KGP26_22910 (MrcB) [UAN50549.1]; KGP26_24895 (MtgA) [UAN50888.1]
GT56 (1): KGP26_01280 [UAN51759.1]
GT83 (1): KGP26_13150 (ArnT) [UAN53932.1]
GT84+GH189+GH94 (1): KGP26_18730 [UAN49790.1]
GT99+GT102+GT103 (1): KGP26_09645 [UAN53289.1]
GT119 (2): KGP26_04320 (FtsW) [UAN52312.1]; KGP26_07700 (MrdB) [UAN52935.1]
GT120 (1): KGP26_01285 (WzyE) [UAN51760.1]
GT121 (3): KGP26_27450 [UAN51357.1]; KGP26_10740 [UAN53494.1]; KGP26_10905 [UAN53523.1]
PL9 (1): KGP26_18955 [UAN49833.1]
PL22 (1): KGP26_18965 [UAN49835.1]
CE9 (1): KGP26_07860 (NagA) [UAN52961.1]
CE11 (1): KGP26_04355 (LpxC) [UAN52319.1]
CBM34+GH13 (1): KGP26_06215 (MalZ) [UAN52655.1]
CBM41+CBM48+GH13 (1): KGP26_18520 (PulA) [UAN49753.1]
CBM48+GH13 (2): KGP26_26615 (GlgX) [UAN51209.1]; KGP26_26620 (GlgB) [UAN51210.1]
CBM50 (3): KGP26_04840 (NlpD) [UAN52413.1]; KGP26_15915 (MepM) [UAN49279.1]; KGP26_16680 (LysM) [UAN49422.1]
CBM50+CBM50 (1): KGP26_02300 (AmiB) [UAN51938.1]